Clusters of the STRING functional association network
Organism: Oryzias latipes
Each line gives the genes, then the name.

LOC101168704, LOC101158939, LOC101175232, S100P, LOC101171486, SLC2A6, LOC101171341, klhl14, LOC101160000, SLC2A13, ENSORLP00000035489, ENSORLP00000035909, ENSORLP00000036603, ENSORLP00000039618, ENSORLP00000043160, LOC101174010, ENSORLP00000045211, ENSORLP00000045352 -> Mixed, incl. Sugar/inositol transporter, and Regulation of synaptic vesicle membrane organization
LOC101168704, LOC101158939, LOC101175232, S100P, LOC101171486, SLC2A6, LOC101171341, klhl14, LOC101160000, SLC2A13, LOC101174010, ENSORLP00000045211, ENSORLP00000045352 -> Mixed, incl. Inositol transporters, and Regulation of synaptic vesicle membrane organization
LOC101168704, LOC101158939, LOC101175232, LOC101171486, SLC2A6, LOC101171341, klhl14, LOC101174010 -> Mixed, incl. Regulation of synaptic vesicle membrane organization, and Fructose transmembrane transporter activity
S100P, LOC101160000, SLC2A13, ENSORLP00000045211, ENSORLP00000045352 -> Mixed, incl. Inositol transporters, and Graves disease carrier protein
LOC101169913, H2MDR5_ORYLA, ENSORLP00000028621, LOC101171345, ENSORLP00000037133 -> Tc1-like transposase, DDE domain, and Regulator of G protein signalling domain
LOC101173811, sdf4, LOC101171146, s100a14, s100b, LOC101154789, LOC101174049, LOC101155941, ENSORLP00000041826, s100a1, LOC101159756 -> S-100/ICaBP type calcium binding domain, and Calcium binding protein 1/2/4/5
sdf4, s100b, LOC101174049, s100a1, LOC101159756 -> S100 protein binding, and Calcium binding protein 1/2/4/5
ENSORLP00000027570, ENSORLP00000027854, ENSORLP00000028859, ENSORLP00000033330, ENSORLP00000034418, ENSORLP00000040229, ENSORLP00000043434, ENSORLP00000045508 -> Mixed, incl. Protein of unknown function DUF4573, and PT repeat
SCARF2, LOC101164834, H2LUK4_ORYLA, JMY-2, LOC101160677, FMN1, H2MV43_ORYLA, fastk, nadk2, ENSORLP00000028383, SPIRE1, LOC101163696, LOC101175337, EGFLAM, ENSORLP00000029208, fyb1, ENSORLP00000029691, ENSORLP00000031238, LOC101172194, ENSORLP00000031912, ENSORLP00000032642, tmem267, ENSORLP00000034080, arhgap11a, LOC101164547, ENSORLP00000036015, ENSORLP00000036191, ENSORLP00000036329, ENSORLP00000036728, LOC101160178, ENSORLP00000037785, ENSORLP00000039860, ENSORLP00000040087, LOC101160641, ENSORLP00000041852, skap1, ENSORLP00000042173, ENSORLP00000042521, LOC101164771, ENSORLP00000042927, ENSORLP00000043545, ENSORLP00000043712, ENSORLP00000044336, ENSORLP00000044355, fmn2 -> Actin nucleation, and FYN-binding protein 1/2-like
SCARF2, H2LUK4_ORYLA, LOC101160677, nadk2, LOC101163696, EGFLAM, ENSORLP00000029208, fyb1, ENSORLP00000029691, ENSORLP00000031238, LOC101172194, ENSORLP00000031912, ENSORLP00000032642, tmem267, LOC101164547, ENSORLP00000036329, ENSORLP00000039860, LOC101160641, ENSORLP00000041852, skap1, ENSORLP00000042173, ENSORLP00000042521, ENSORLP00000043545, ENSORLP00000044336 -> Mixed, incl. Actin nucleation, and FYN-binding protein 1/2-like
SCARF2, H2LUK4_ORYLA, LOC101160677, nadk2, LOC101163696, EGFLAM, ENSORLP00000029208, fyb1, ENSORLP00000029691, ENSORLP00000031238, LOC101172194, tmem267, LOC101164547, ENSORLP00000039860, LOC101160641, skap1, ENSORLP00000042521, ENSORLP00000043545, ENSORLP00000044336 -> Mixed, incl. FYN-binding protein 1/2-like, and RP1/RP1L1/DCX
SCARF2, H2LUK4_ORYLA, LOC101163696, ENSORLP00000029208, ENSORLP00000029691, ENSORLP00000031238, LOC101172194, LOC101164547, ENSORLP00000039860, LOC101160641, ENSORLP00000044336 -> Mixed, incl. FYN-binding protein 1/2-like, and RP1/RP1L1/DCX
SCARF2, H2LUK4_ORYLA, LOC101163696, ENSORLP00000029691, LOC101172194, LOC101160641 -> Mixed, incl. RP1/RP1L1/DCX, and Venous blood vessel morphogenesis
LOC101160677, nadk2, EGFLAM, fyb1, tmem267, skap1 -> Mixed, incl. SKAP family, and NAD kinase
LOC101164834, JMY-2, FMN1, H2MV43_ORYLA, fastk, ENSORLP00000028383, SPIRE1, LOC101175337, ENSORLP00000034080, arhgap11a, ENSORLP00000036015, ENSORLP00000036191, ENSORLP00000036728, LOC101160178, ENSORLP00000037785, ENSORLP00000040087, LOC101164771, ENSORLP00000042927, ENSORLP00000043712, ENSORLP00000044355, fmn2 -> Actin nucleation, and Rho GTPase-activating protein 11
LOC101164834, JMY-2, FMN1, H2MV43_ORYLA, fastk, ENSORLP00000028383, SPIRE1, LOC101175337, arhgap11a, ENSORLP00000036728, LOC101160178, LOC101164771, ENSORLP00000042927, ENSORLP00000043712, ENSORLP00000044355, fmn2 -> Meiotic cytokinesis, and Formin homology family, Cappuccino subfamily
LOC101164834, JMY-2, FMN1, fastk, SPIRE1, arhgap11a, ENSORLP00000036728, LOC101160178, ENSORLP00000042927, ENSORLP00000043712, fmn2 -> Formin homology family, Cappuccino subfamily, and Meiotic cytokinesis
LOC101164834, SPIRE1, LOC101160178, ENSORLP00000043712, fmn2 -> Protein Spire homolog 1, FYVE-related domain, and Formin homology family, Cappuccino subfamily
LOC101166111, LOC101163086, iqcb1, nphp1, H2LG67_ORYLA, nek8, tctn3, invs, tmem67, tmem107, nphp3, cfap410, TMEM216, b9d1, cep97, nek6, LOC101169939, H2MGX0_ORYLA, mks1, tmem231, nek4, cc2d2a, NEK9, LOC105354285, cep41, LOC101162105, LOC101157289, anks3, tmem80, ANKS6, ENSORLP00000029707, nek7, Cep290, ahi1, LOC101160942, C2cd3, tctn2, LOC101162253, B9d2, nek3, LOC101169422, tctn1, ccp110, LOC101171642, ENSORLP00000044416, nphp4 -> Ciliary transition zone, and Negative regulation of cilium assembly
LOC101166111, LOC101163086, iqcb1, nphp1, H2LG67_ORYLA, tctn3, tmem67, tmem107, TMEM216, b9d1, cep97, LOC101169939, H2MGX0_ORYLA, mks1, tmem231, cc2d2a, LOC105354285, LOC101162105, tmem80, ENSORLP00000029707, Cep290, ahi1, LOC101160942, tctn2, B9d2, LOC101169422, tctn1, ccp110, LOC101171642, ENSORLP00000044416, nphp4 -> Ciliary transition zone, and Centriolar coiled-coil protein of 110kDa
iqcb1, nphp1, H2LG67_ORYLA, tctn3, tmem67, tmem107, TMEM216, b9d1, LOC101169939, mks1, tmem231, cc2d2a, LOC101162105, tmem80, Cep290, ahi1, LOC101160942, tctn2, B9d2, LOC101169422, tctn1, ENSORLP00000044416, nphp4 -> MKS complex, and Ciliary transition zone
tctn3, tmem67, TMEM216, b9d1, mks1, cc2d2a, ahi1, LOC101160942, tctn2, B9d2, tctn1 -> MKS complex, and CC2D2A N-terminal C2 domain
tmem67, b9d1, mks1, B9d2, tctn1 -> B9-type C2 domain, and Tectonic
nphp1, H2LG67_ORYLA, LOC101169939, tmem231, LOC101169422, nphp4 -> Mixed, incl. RPGRIP1 family, and Protein localization to ciliary transition zone
ercc3, gtf2e2, gtf2b, gtf2h1, ccnh, gtf2h4, gtf2a2, gtf2e1, gtf2h5, LOC101164354, ercc2, tbpl1, ENSORLP00000033909, gtf2h3, cdk7, mnat1, LOC101160018, gtf2a1, LOC101167715, LOC101174576 -> Transcription factor TFIIH holo complex, and Transcription factor TFIIA complex
nek8, invs, nphp3, nek6, nek4, NEK9, anks3, ANKS6, nek7, LOC101162253 -> Mixed, incl. Ciliary inversin compartment, and Kidney rudiment formation
nek6, NEK9, anks3, ANKS6, nek7 -> Ciliary inversin compartment, and Nuclear Envelope Breakdown
cep135, cep63, cep19, H2LDV5_ORYLA, cep162, kiaa0753, plk2, DCDC2, bora, LOC105355427, LOC101160244, nin, cep83, LOC101159434, H2M4Q0_ORYLA, LOC101159087, H2ME18_ORYLA, LOC111946865, sclt1, ckap5, cep89, cep85l, Tacc3, plk4, plk3, LOC101155922, LOC101174238, cep120, fgfr1op, pcm1, cep70, cep104, LOC101166455, cep350, cep131, ENSORLP00000038275, cep164, spice1, sdccag8, ttbk2, LOC101163926, CEP128, ENSORLP00000041578, ofd1, cenpj -> Anchoring of the basal body to the plasma membrane, and TACC family
cep135, cep63, H2LDV5_ORYLA, kiaa0753, plk2, DCDC2, bora, LOC105355427, LOC101160244, LOC101159087, H2ME18_ORYLA, LOC111946865, ckap5, cep85l, Tacc3, plk4, plk3, LOC101155922, cep120, pcm1, cep70, cep131, ENSORLP00000038275, spice1, sdccag8, LOC101163926, ENSORLP00000041578, ofd1, cenpj -> Mixed, incl. Centrosome duplication, and TACC family
cep135, cep63, H2LDV5_ORYLA, kiaa0753, plk2, bora, LOC105355427, plk4, plk3, pcm1, cep70, cep131, ENSORLP00000038275, sdccag8, ENSORLP00000041578, ofd1, cenpj -> Mixed, incl. Centriole replication, and First polo-box domain
ercc3, gtf2e2, gtf2b, gtf2h1, ccnh, gtf2h4, gtf2a2, gtf2e1, gtf2h5, LOC101164354, ercc2, gtf2h3, mnat1, gtf2a1, LOC101167715 -> Transcription factor TFIIH holo complex, and Transcription factor TFIIE complex
cep135, cep63, H2LDV5_ORYLA, plk2, bora, LOC105355427, plk4, plk3, ENSORLP00000041578, cenpj -> POLO box domain, and Centriole replication
cep135, plk4, plk3, ENSORLP00000041578, cenpj -> POLO box domain, and T-complex protein 10, C-terminal domain superfamily
kiaa0753, pcm1, cep131, sdccag8, ofd1 -> Intraciliary transport involved in cilium assembly, and Protein localization to centrosome
LOC101160244, ckap5, Tacc3, LOC101155922, LOC101163926 -> TACC family
ercc3, gtf2e2, gtf2h1, ccnh, gtf2h4, gtf2e1, ercc2, gtf2h3, mnat1, LOC101167715 -> Transcription factor TFIIH holo complex
cep19, nin, cep83, LOC101159434, sclt1, cep89, fgfr1op, cep104, cep350, cep164, ttbk2, CEP128 -> Ciliary transition fiber, and Microtubule anchoring
nin, cep83, sclt1, cep89, cep164 -> Ciliary transition fiber
ercc3, gtf2h1, ercc2, gtf2h3, LOC101167715 -> Transcription factor TFIIH holo complex
tbce, LOC101157313, CFAP36, LOC101159275, arl13b, tbcb, tbcd, LOC101171072, unc119b, arl2bp, rp2, Tbcc, tbca, LOC101160749, arl3, unc119, LOC101167062, pde6d, rab23, arl2 -> Mixed, incl. GMP-PDE, delta subunit, and Post-chaperonin tubulin folding pathway
